L-methionine biosynthesis via salvage pathway in Pararhodospirillum photometricum DSM 122

Class: Amino-acid biosynthesis. Proteins placed by automatic annotation (unreviewed entries).

Sub-pathway: S-methyl-5-thio-alpha-D-ribose 1-phosphate from S-methyl-5'-thioadenosine (phosphorylase route)
Step 1 of 1: S-methyl-5'-thioadenosine phosphorylase (EC 2.4.2.28). Genes: mtnP (RSPPHO_01444, H6SJA5)
  S-methyl-5'-thioadenosine + phosphate = 5-(methylsulfanyl)-alpha-D-ribose 1-phosphate + adenine [RHEA:11852]

Sub-pathway: L-methionine from S-methyl-5-thio-alpha-D-ribose 1-phosphate
Step 1 of 6: S-methyl-5-thioribose-1-phosphate isomerase (EC 5.3.1.23). Genes: mtnA (RSPPHO_01443, H6SJA4)
  5-(methylsulfanyl)-alpha-D-ribose 1-phosphate = 5-(methylsulfanyl)-D-ribulose 1-phosphate [RHEA:19989]
  5-deoxy-alpha-D-ribose 1-phosphate = 5-deoxy-D-ribulose 1-phosphate [RHEA:61296]
